Membrane Lipid Metabolism in Eubacterium xylanophilum ATCC 35991
Subsystem of EMBL GEMs Eubacterium xylanophilum ATCC 35991, a genome-scale metabolic model of Eubacterium xylanophilum ATCC 35991. It holds 48 reactions and 10 genes.
The model file names no subsystems; reactions are grouped by the subsystem or pathway that their identifiers have in BiGG, VMH, KEGG or MetaCyc, so a group may be only a fragment of its pathway.

reaction | equation | compartment | EC | gene rule | PMID
Acyl-CoA dehydrogenase (butanoyl-CoA) | Butanoyl-CoA + FAD <=> Crotonoyl-CoA + FADH2 | cytosol | 1.3.99.3 | WP_026835753.1 | -
3-hydroxyacyl-CoA dehydratase (3-hydroxybutanoyl-CoA) | (S)-3-Hydroxybutanoyl-CoA <=> Crotonoyl-CoA + H2O | cytosol | 4.2.1.55 | WP_026835751.1 or WP_026835942.1 | -
Acyl-CoA dehydrogenase (hexanoyl-CoA) | FAD + Hexanoyl-CoA (n-C6:0CoA) <=> FADH2 + Trans-Hex-2-enoyl-CoA | cytosol | 1.3.99.3 | WP_026835753.1 | -
3-hydroxyacyl-CoA dehydratase (3-hydroxyhexanoyl-CoA) | (S)-3-Hydroxyhexanoyl-CoA <=> H2O + Trans-Hex-2-enoyl-CoA | cytosol | 4.2.1.74 | WP_026835751.1 or WP_026835942.1 | -
Acyl-CoA dehydrogenase (octanoyl-CoA) | FAD + Octanoyl-CoA (n-C8:0CoA) <=> FADH2 + Trans-Oct-2-enoyl-CoA | cytosol | 1.3.99.3 | WP_026835753.1 | -
3-hydroxyacyl-CoA dehydratase (3-hydroxyoctanoyl-CoA) | (S)-3-Hydroxyoctanoyl-CoA <=> H2O + Trans-Oct-2-enoyl-CoA | cytosol | 4.2.1.74 | WP_026835751.1 or WP_026835942.1 | -
Acyl-CoA dehydrogenase (decanoyl-CoA) | Decanoyl-CoA (n-C10:0CoA) + FAD <=> Trans-Dec-2-enoyl-CoA + FADH2 | cytosol | 1.3.99.3 | WP_026835753.1 | -
3-hydroxyacyl-CoA dehydratase (3-hydroxydecanoyl-CoA) | (S)-3-Hydroxydecanoyl-CoA <=> Trans-Dec-2-enoyl-CoA + H2O | cytosol | 4.2.1.74 | WP_026835751.1 or WP_026835942.1 | -
Acyl-CoA dehydrogenase (dodecanoyl-CoA) | Dodecanoyl-CoA (n-C12:0CoA) + FAD => Trans-Dodec-2-enoyl-CoA + FADH2 | cytosol | 1.3.99.3 | WP_026835753.1 | -
3-hydroxyacyl-CoA dehydratase (3-hydroxydodecanoyl-CoA) | (S)-3-Hydroxydodecanoyl-CoA <=> Trans-Dodec-2-enoyl-CoA + H2O | cytosol | 4.2.1.74 | WP_026835751.1 or WP_026835942.1 | -
Acyl-CoA dehydrogenase (tetradecanoyl-CoA) | FAD + Tetradecanoyl-CoA (n-C14:0CoA) <=> FADH2 + Trans-Tetradec-2-enoyl-CoA | cytosol | 1.3.99.3 | WP_026835753.1 | -
3-cis-2-trans-enoyl-CoA isomerase | Tetradecenoyl-CoA (n-C14:1CoA) <=> Trans-Tetradec-2-enoyl-CoA | cytosol | 5.3.3.8 | WP_026835751.1 or WP_026835942.1 or WP_084554796.1 | -
3-hydroxyacyl-CoA dehydratase (3-hydroxytetradecanoyl-CoA) | (S)-3-Hydroxytetradecanoyl-CoA <=> H2O + Trans-Tetradec-2-enoyl-CoA | cytosol | 4.2.1.74 | WP_026835751.1 or WP_026835942.1 | -
Acyl-CoA dehydrogenase (octadecanoyl-CoA) | FAD + Stearoyl-CoA (n-C18:0CoA) <=> FADH2 + Trans-Octadec-2-enoyl-CoA | cytosol | - | WP_026835753.1 | -
3-cis-2-trans-enoyl-CoA isomerase | Octadecenoyl-CoA (n-C18:1CoA) <=> Trans-Octadec-2-enoyl-CoA | cytosol | 5.3.3.8 | WP_026835751.1 or WP_026835942.1 or WP_084554796.1 | -
3-hydroxyacyl-CoA dehydratase (3-hydroxyoctadecanoyl-CoA) | (S)-3-Hydroxyoctadecanoyl-CoA <=> H2O + Trans-Octadec-2-enoyl-CoA | cytosol | 4.2.1.134 | WP_026835751.1 or WP_026835942.1 | -
3-cis-2-trans-enoyl-CoA isomerase | Hexadecenoyl-CoA (n-C16:1CoA) <=> Trans-Hexadec-2-enoyl-CoA | cytosol | 5.3.3.8 | WP_026835751.1 or WP_026835942.1 or WP_084554796.1 | -
Acyl-CoA dehydrogenase (hexadecanoyl-CoA) | FAD + Palmitoyl-CoA (n-C16:0CoA) <=> FADH2 + Trans-Hexadec-2-enoyl-CoA | cytosol | 1.3.99.3 | WP_026835753.1 | -
3-hydroxyacyl-CoA dehydratase (3-hydroxyhexadecanoyl-CoA) | (S)-3-Hydroxyhexadecanoyl-CoA <=> H2O + Trans-Hexadec-2-enoyl-CoA | cytosol | 4.2.1.74 | WP_026835751.1 or WP_026835942.1 | -
Acetyl-CoA C-acetyltransferase | 2 Acetyl-CoA <=> Acetoacetyl-CoA + CoA | cytosol | 2.3.1.9 | WP_026835750.1 | -
3-hydroxyacyl-CoA dehydrogenase (acetoacetyl-CoA) | Acetoacetyl-CoA + H+ + NADH <=> (S)-3-Hydroxybutanoyl-CoA + NAD+ | cytosol | 1.1.1.35 | WP_026835752.1 or WP_026835942.1 | -
3-hydroxyacyl-CoA dehydrogenase (acetoacetyl-CoA) | (S)-3-Hydroxybutanoyl-CoA + NAD+ => Acetoacetyl-CoA + H+ + NADH | cytosol | 1.1.1.35 | WP_026835942.1 or WP_084554796.1 | -
Acetyl-CoA C-acyltransferase (butanoyl-CoA) (r) | Acetyl-CoA + Butanoyl-CoA <=> 3-Oxohexanoyl-CoA + CoA | cytosol | 2.3.1.9 | WP_026835750.1 | -
3-hydroxyacyl-CoA dehydrogenase (3-oxohexanoyl-CoA) | 3-Oxohexanoyl-CoA + H+ + NADH <=> (S)-3-Hydroxyhexanoyl-CoA + NAD+ | cytosol | 1.1.1.35 | WP_026835752.1 or WP_026835942.1 | -
3-hydroxyacyl-CoA dehydrogenase (3-oxohexanoyl-CoA) | (S)-3-Hydroxyhexanoyl-CoA + NAD+ => 3-Oxohexanoyl-CoA + H+ + NADH | cytosol | 1.1.1.35 | WP_026835942.1 or WP_084554796.1 | -
Acetyl-CoA C-acyltransferase (hexanoyl-CoA) (r) | Acetyl-CoA + Hexanoyl-CoA (n-C6:0CoA) <=> 3-Oxooctanoyl-CoA + CoA | cytosol | 2.3.1.9 | - | -
3-hydroxyacyl-CoA dehydrogenase (3-oxooctanoyl-CoA) | 3-Oxooctanoyl-CoA + H+ + NADH <=> (S)-3-Hydroxyoctanoyl-CoA + NAD+ | cytosol | 1.1.1.35 | WP_026835752.1 or WP_026835942.1 | -
3-hydroxyacyl-CoA dehydrogenase (3-oxooctanoyl-CoA) | (S)-3-Hydroxyoctanoyl-CoA + NAD+ => 3-Oxooctanoyl-CoA + H+ + NADH | cytosol | 1.1.1.35 | WP_026835942.1 or WP_084554796.1 | -
Acetyl-CoA C-acyltransferase (octanoyl-CoA) (r) | Acetyl-CoA + Octanoyl-CoA (n-C8:0CoA) <=> 3-Oxodecanoyl-CoA + CoA | cytosol | 2.3.1.9 | - | -
3-hydroxyacyl-CoA dehydrogenase (3-oxodecanoyl-CoA) | 3-Oxodecanoyl-CoA + H+ + NADH <=> (S)-3-Hydroxydecanoyl-CoA + NAD+ | cytosol | 1.1.1.35 | WP_026835752.1 or WP_026835942.1 | -
3-hydroxyacyl-CoA dehydrogenase (3-oxodecanoyl-CoA) | (S)-3-Hydroxydecanoyl-CoA + NAD+ => 3-Oxodecanoyl-CoA + H+ + NADH | cytosol | 1.1.1.35 | WP_026835942.1 or WP_084554796.1 | -
Acetyl-CoA C-acyltransferase (dodecanoyl-CoA) (r) | Acetyl-CoA + Dodecanoyl-CoA (n-C12:0CoA) <=> 3-Oxotetradecanoyl-CoA + CoA | cytosol | 2.3.1.9 | - | -
3-hydroxyacyl-CoA dehydrogenase (3-oxotetradecanoyl-CoA) | 3-Oxotetradecanoyl-CoA + H+ + NADH <=> (S)-3-Hydroxytetradecanoyl-CoA + NAD+ | cytosol | 1.1.1.35 | WP_026835752.1 or WP_026835942.1 | -
3-hydroxyacyl-CoA dehydrogenase (3-oxotetradecanoyl-CoA) | (S)-3-Hydroxytetradecanoyl-CoA + NAD+ => 3-Oxotetradecanoyl-CoA + H+ + NADH | cytosol | 1.1.1.35 | WP_026835942.1 or WP_084554796.1 | -
Acetyl-CoA C-acyltransferase (tetradecanoyl-CoA) (r) | Acetyl-CoA + Tetradecanoyl-CoA (n-C14:0CoA) <=> 3-Oxohexadecanoyl-CoA + CoA | cytosol | 2.3.1.9 | - | -
3-hydroxyacyl-CoA dehydrogenase (3-oxohexadecanoyl-CoA) | 3-Oxohexadecanoyl-CoA + H+ + NADH <=> (S)-3-Hydroxyhexadecanoyl-CoA + NAD+ | cytosol | 1.1.1.35 | WP_026835752.1 or WP_026835942.1 | -
3-hydroxyacyl-CoA dehydrogenase (3-oxohexadecanoyl-CoA) | (S)-3-Hydroxyhexadecanoyl-CoA + NAD+ => 3-Oxohexadecanoyl-CoA + H+ + NADH | cytosol | 1.1.1.35 | WP_026835942.1 or WP_084554796.1 | -
Acetyl-CoA acyltransferase (hexadecanoyl-CoA), (r) | 3-Oxooctadecanoyl-CoA + CoA <=> Acetyl-CoA + Palmitoyl-CoA (n-C16:0CoA) | cytosol | - | - | -
Acetyl-CoA carboxylase | Acetyl-CoA + ATP + Bicarbonate => ADP + H+ + Malonyl-CoA + Phosphate | cytosol | 6.4.1.2 | - | -
Malonyl-CoA-ACP transacylase | Acyl carrier protein + Malonyl-CoA <=> CoA + Malonyl-[acyl-carrier protein] | cytosol | 2.3.1.86 | WP_026834639.1 and WP_026834770.1 | -
Beta-ketoacyl-ACP synthase | Acetyl-ACP + H+ + Malonyl-[acyl-carrier protein] => Acyl carrier protein + Acetoacetyl-ACP + CO2 | cytosol | 2.3.1.86 | WP_026834768.1 or WP_034784869.1 | -
Acetyl-CoA ACP transacylase | Acyl carrier protein + Acetyl-CoA <=> Acetyl-ACP + CoA | cytosol | 2.3.1.86 | WP_026834768.1 | -
Beta-ketoacyl-ACP synthase (2) | Acetyl-CoA + H+ + Malonyl-[acyl-carrier protein] => Acetoacetyl-ACP + CO2 + CoA | cytosol | 2.3.1.180 | WP_026834768.1 | -
Malonyl-ACP decarboxylase | H+ + Malonyl-[acyl-carrier protein] => Acetyl-ACP + CO2 | cytosol | 4.1.1.87 | WP_026834768.1 | -
3-hydroxyacyl-CoA dehydrogenase (3-oxododecanoyl-CoA) | 3-Oxododecanoyl-CoA + H+ + NADH <=> (S)-3-Hydroxydodecanoyl-CoA + NAD+ | cytosol | 1.1.1.35 | WP_026835752.1 or WP_026835942.1 | -
3-hydroxyacyl-CoA dehydrogenase (3-oxododecanoyl-CoA) | (S)-3-Hydroxydodecanoyl-CoA + NAD+ => 3-Oxododecanoyl-CoA + H+ + NADH | cytosol | 1.1.1.35 | WP_026835942.1 or WP_084554796.1 | -
3-hydroxyacyl-CoA dehydrogenase (3-oxooctadecanoyl-CoA), peroxisomal | 3-Oxooctadecanoyl-CoA + H+ + NADH <=> (S)-3-Hydroxyoctadecanoyl-CoA + NAD+ | cytosol | 1.1.1.35 | WP_026835752.1 or WP_026835942.1 | -
3-hydroxyacyl-CoA dehydrogenase (3-oxooctadecanoyl-CoA) | (S)-3-Hydroxyoctadecanoyl-CoA + NAD+ => 3-Oxooctadecanoyl-CoA + H+ + NADH | cytosol | 1.1.1.35 | WP_026835942.1 or WP_084554796.1 | -

Genes: WP_026835750.1, WP_026835753.1, WP_026834768.1, WP_026835751.1, WP_026835942.1, WP_084554796.1, WP_026835752.1, WP_034784869.1, WP_026834639.1, WP_026834770.1